L-lysine degradation via saccharopine pathway in Qipengyuania soli

Class: Amino-acid degradation. Proteins placed by automatic annotation (unreviewed entries).

Sub-pathway: glutaryl-CoA from L-lysine
Step 6 of 6: dihydrolipoyllysine-residue succinyltransferase (EC 2.3.1.61). Genes: odhB (IRL76_07645, A0A7S8F269)
  N(6)-[(R)-dihydrolipoyl]-L-lysyl-[protein] + succinyl-CoA = N(6)-[(R)-S(8)-succinyldihydrolipoyl]-L-lysyl-[protein] + CoA [RHEA:15213]
